MapMan bin: RNA processing > organelle machinery > RNA modification > C-to-U RNA editing > PPR-type RNA editing factor activities > RNA editing factor (DYW2)
Species: Panicum hallii
Database: MapMan bin assignment (PLAZA 5.0)
Identifier: 16.11.3.3.4.18
Parent bin: RNA processing > organelle machinery > RNA modification > C-to-U RNA editing > PPR-type RNA editing factor activities

Genes assigned to this bin (2):
- Pahal.3G156300
- Pahal.5G167300
